Organism: Desulfurella multipotens. Proteins placed by automatic annotation (unreviewed entries).

Member: glycerol-3-phosphate dehydrogenase [NAD(P)(+)] (EC 1.1.1.94); glycerol-3-phosphate dehydrogenase (NAD(+)) (EC 1.1.1.8). Genes: gpsA (SAMN05660835_01374, A0A1G6PJL2)
  sn-glycerol 3-phosphate + NAD(+) = dihydroxyacetone phosphate + NADH + H(+) [RHEA:11092]
  sn-glycerol 3-phosphate + NADP(+) = dihydroxyacetone phosphate + NADPH + H(+) [RHEA:11096]

Pathway: glycerophospholipid metabolism (membrane lipid metabolism) in Desulfurella multipotens.
